# Carbapenem biosynthesis - Corynebacterium rhinophilum
KEGG pathway crhn00332
Organism: Corynebacterium rhinophilum (Prokaryotes > Bacteria > Actinomycetota > Corynebacterium)
Projected from a reference pathway through KEGG orthologs, so not all of it need apply to this organism.
Only part of this genome's gene assignments is listed here.
Class: Metabolism > Biosynthesis of other secondary metabolites

Carbapenems are broad-spectrum beta-lactam antibiotics, which are often considered as the antibiotics of last resort. A naturally occurring carbapenem, thienamycin, was first discovered in Streptomyces cattleya. This diagram shows how a simple carbapenem, carbapenem-3-carboxylate, is synthesized from malonyl-CoA and pyrroline-5-carboxylate. For structurally complex carbapenems, such as thienamycin, olivanic acid, epi-thienamycin and carbapenems of the OA-6129 group, uncertainty remains about the mechanism and timing for the inversion of the C-5 carbapenam bridgehead, the desaturation of the C-2/C-3 bond and the attachment of the C-2 and C-6 side chains.

## Reactions
* L-Glutamate => L-Glutamyl 5-phosphate. ATP + L-Glutamate <=> ADP + L-Glutamyl 5-phosphate (R00239, EC 2.7.2.11). Catalysed by glutamate 5-kinase: proB (QP973_009365).
